# Cell cycle organisation > mitosis and meiosis > meiotic recombination > meiotic double strand break initiation > meiotic topoisomerase-VI complex

Organism: Lupinus albus
Source: MapMan bin assignment (PLAZA 5.0)

Cell cycle organisation > mitosis and meiosis > meiotic recombination > meiotic double strand break initiation > meiotic topoisomerase-VI complex > component a/SPO11 (1):
Lalb_Chr16g0377031

Cell cycle organisation > mitosis and meiosis > meiotic recombination > meiotic double strand break initiation > meiotic topoisomerase-VI complex > component b/MTOP6b (2):
Lalb_Chr05g0216811, Lalb_Chr05g0216821

Cell cycle organisation > mitosis and meiosis > meiotic recombination > meiotic double strand break initiation > meiotic topoisomerase-VI complex > accessory component MIDGET (1):
- Lalb_Chr23g0272041

Cell cycle organisation > mitosis and meiosis > meiotic recombination > meiotic double strand break initiation > meiotic topoisomerase-VI complex > accessory component RHL1 (1):
- Lalb_Chr22g0353991

Identifier: 13.3.5.2.1
Parent bin: Cell cycle organisation > mitosis and meiosis > meiotic recombination > meiotic double strand break initiation
Child terms with annotated genes: Cell cycle organisation > mitosis and meiosis > meiotic recombination > meiotic double strand break initiation > meiotic topoisomerase-VI complex > component a/SPO11 (1); Cell cycle organisation > mitosis and meiosis > meiotic recombination > meiotic double strand break initiation > meiotic topoisomerase-VI complex > component b/MTOP6b (2); Cell cycle organisation > mitosis and meiosis > meiotic recombination > meiotic double strand break initiation > meiotic topoisomerase-VI complex > accessory component MIDGET (1); Cell cycle organisation > mitosis and meiosis > meiotic recombination > meiotic double strand break initiation > meiotic topoisomerase-VI complex > accessory component RHL1 (1)
